Arginine biosynthesis in Natranaeroarchaeum sulfidigenes AArc-S

Genome GCF_017094485.1 (Euryarchaeota); 11 of 12 orthologous groups present.

- ArgA, N-acetylglutamate synthase (COG1246; EC 2.3.1.1): AArcS_RS05235 (WP_238479432.1, 194 aa), AArcS_RS13120 (WP_238477871.1, 163 aa)
- ArgB, N-acetylglutamate kinase (COG0548; EC 2.7.2.8): AArcS_RS15255 (WP_238478275.1, 284 aa)
- ArgC, N-acetyl-gamma-glutamylphosphate reductase (COG0002; EC 1.2.1.38): AArcS_RS15250 (WP_238478274.1, 348 aa)
- ArgD, Acetylornithine aminotransferase (COG0160; EC 2.6.1.11): AArcS_RS02540 (WP_238478857.1, 441 aa)
- ArgD, Acetylornithine aminotransferase (COG4992; EC 2.6.1.11;EC 2.6.1.17): AArcS_RS15260 (WP_238478276.1, 378 aa)
- ArgE, Acetylornithine deacetylase (COG0624; EC 3.5.1.16): AArcS_RS11425 (WP_238477546.1, 359 aa), AArcS_RS15265 (WP_238478277.1, 356 aa)
- CarA, Carbamoylphosphate synthase small subunit (COG0505; EC 6.3.5.5): AArcS_RS14770 (WP_238478178.1, 358 aa)
- CarB, Carbamoylphosphate synthase large subunit (COG0458; EC 6.3.5.5): AArcS_RS14730 (WP_238478171.1, 1072 aa)
- ArgF, Ornithine carbamoyltransferase (COG0078; EC 2.1.3.3): AArcS_RS15270 (WP_238478278.1, 305 aa)
- ArgG, Argininosuccinate synthase (COG0137; EC 6.3.4.5): AArcS_RS15230 (WP_238478270.1, 401 aa)
- ArgH, Argininosuccinate lyase (COG0165; EC 4.3.2.1): AArcS_RS15235 (WP_238478271.1, 485 aa)
Not found in this genome: ArgJ (COG1364)
